Pyridoxal 5'-phosphate salvage in Aliiruegeria haliotis

Class: Cofactor metabolism. Proteins placed by automatic annotation (unreviewed entries).

Sub-pathway: pyridoxal 5'-phosphate from pyridoxine 5'-phosphate
Step 1 of 1: pyridoxal 5'-phosphate synthase (EC 1.4.3.5). Genes: pdxH (CLV78_101704, A0A2T0RZK0)
  pyridoxine 5'-phosphate + O2 = pyridoxal 5'-phosphate + H2O2 [RHEA:15149]
  pyridoxamine 5'-phosphate + O2 + H2O = pyridoxal 5'-phosphate + H2O2 + NH4(+) [RHEA:15817]
